Organism: Physcomitrium patens
Source: MapMan bin assignment (PLAZA 5.0)

Adenylate kinase (7):
LOC112283256, LOC112274318, LOC112288193, LOC112288412, LOC112278464, LOC112275717, LOC112295763

Guanylate kinase (7):
LOC112280695, Pp3c4_22430, LOC112288027, LOC112285014, Pp3s46_30, LOC112290064, LOC112281849

MapMan bin: Nucleotide metabolism > purines > phosphotransfers
Identifier: 6.1.4
Parent bin: Nucleotide metabolism > purines
Child terms with annotated genes: Nucleotide metabolism > purines > phosphotransfers > adenylate kinase (7); Nucleotide metabolism > purines > phosphotransfers > guanylate kinase (7)
